Tetrahydrofolate biosynthesis in Moraxella macacae 0408225

Class: Cofactor biosynthesis. Proteins placed by automatic annotation (unreviewed entries).

Sub-pathway: 2-amino-4-hydroxy-6-hydroxymethyl-7,8-dihydropteridine diphosphate from 7,8-dihydroneopterin triphosphate
Step 3 of 4: dihydroneopterin aldolase (EC 4.1.2.25); 7,8-dihydroneopterin epimerase (EC 5.1.99.8). Genes: MOMA_07361 (L2F628)
  7,8-dihydroneopterin = 6-hydroxymethyl-7,8-dihydropterin + glycolaldehyde [RHEA:10540]
  7,8-dihydroneopterin = 7,8-dihydromonapterin [RHEA:45328]

Sub-pathway: 7,8-dihydrofolate from 2-amino-4-hydroxy-6-hydroxymethyl-7,8-dihydropteridine diphosphate and 4-aminobenzoate
Step 1 of 2: dihydropteroate synthase (EC 2.5.1.15). Genes: MOMA_04565 (L2F9B3)
  (7,8-dihydropterin-6-yl)methyl diphosphate + 4-aminobenzoate = 7,8-dihydropteroate + diphosphate [RHEA:19949]
Step 2 of 2: tetrahydrofolate synthase (EC 6.3.2.17); dihydrofolate synthase (EC 6.3.2.12). Genes: MOMA_03450 (L2F9H6)
  (6S)-5,6,7,8-tetrahydrofolyl-(gamma-L-Glu)(n) + L-glutamate + ATP = (6S)-5,6,7,8-tetrahydrofolyl-(gamma-L-Glu)(n+1) + ADP + phosphate + H(+) [RHEA:10580]
  7,8-dihydropteroate + L-glutamate + ATP = 7,8-dihydrofolate + ADP + phosphate + H(+) [RHEA:23584]
  10-formyltetrahydrofolyl-(gamma-L-Glu)(n) + L-glutamate + ATP = 10-formyltetrahydrofolyl-(gamma-L-Glu)(n+1) + ADP + phosphate + H(+) [RHEA:51904]
  (6R)-5,10-methylenetetrahydrofolyl-(gamma-L-Glu)(n) + L-glutamate + ATP = (6R)-5,10-methylenetetrahydrofolyl-(gamma-L-Glu)(n+1) + ADP + phosphate + H(+) [RHEA:51912]

Sub-pathway: 5,6,7,8-tetrahydrofolate from 7,8-dihydrofolate
Step 1 of 1: dihydrofolate reductase (EC 1.5.1.3). Genes: MOMA_03975 (L2F9U4)
  (6S)-5,6,7,8-tetrahydrofolate + NADP(+) = 7,8-dihydrofolate + NADPH + H(+) [RHEA:15009]

Not placed at a step:
Other members. Genes: MOMA_06571 (L2F580), MOMA_02525 (L2F844)
